Carbohydrate-active enzymes of one genome, by CAZy family (locus or protein name [GenBank protein]).
Glycoside Hydrolases (GH) in 47 proteins; GlycosylTransferases (GT) in 22 proteins; Polysaccharide Lyases (PL) in 1 proteins; Carbohydrate Esterases (CE) in 2 proteins; Carbohydrate-Binding Modules (CBM) in 10 proteins

GH1 (7): ACNVEA_000850 [XQS26494.1]; ACNVEA_000866 [XQS26509.1]; ACNVEA_000248 [XQS25937.1]; ACNVEA_000276 (LacG) [XQS25963.1]; ACNVEA_001011 [XQS24919.1]; ACNVEA_000446 [XQS26117.1]; ACNVEA_000998 [XQS24906.1]
GH2 (1): ACNVEA_001286 [XQS25181.1]
GH3 (2): ACNVEA_001289 [XQS25184.1]; ACNVEA_001079 [XQS24983.1]
GH13 (4): ACNVEA_001828 (TreC) [XQS25699.1]; ACNVEA_000285 (GtfA) [XQS25972.1]; ACNVEA_000884 [XQS26526.1]; ACNVEA_000286 (DexB) [XQS25973.1]
GH13+CBM26+CBM26 (1): ACNVEA_001411 [XQS25303.1]
GH16 (3): ACNVEA_001715 [XQS25594.1]; ACNVEA_001721 [XQS25600.1]; ACNVEA_001714 [XQS25593.1]
GH23 (1): ACNVEA_000881 [XQS26523.1]
GH25 (2): ACNVEA_001337 [XQS25232.1]; ACNVEA_001176 [XQS25075.1]
GH32 (3): ACNVEA_000981 [XQS24889.1]; ACNVEA_001595 [XQS25480.1]; ACNVEA_001216 [XQS25113.1]
GH36 (3): ACNVEA_000260 [XQS25948.1]; ACNVEA_000281 [XQS25968.1]; ACNVEA_000983 [XQS24891.1]
GH43 (3): ACNVEA_000218 [XQS25910.1]; ACNVEA_000219 [XQS25911.1]; ACNVEA_000217 [XQS25909.1]
GH43+CBM91 (1): ACNVEA_001292 [XQS25187.1]
GH51 (2): ACNVEA_000222 [XQS25914.1]; ACNVEA_000220 [XQS25912.1]
GH53+CBM61 (1): ACNVEA_000279 [XQS25966.1]
GH70 (1): ACNVEA_000898 [XQS26539.1]
GH73 (3): ACNVEA_001113 [XQS25017.1]; ACNVEA_001299 [XQS25194.1]; ACNVEA_000327 [XQS26008.1]
GH77 (1): ACNVEA_001199 (MalQ) [XQS25096.1]
GH78 (1): ACNVEA_001290 [XQS25185.1]
GH94 (2): ACNVEA_001719 [XQS25598.1]; ACNVEA_001720 [XQS25599.1]
GH127 (1): ACNVEA_000210 [XQS25903.1]
GHnc (1): ACNVEA_001862 [XQS25733.1]
GT1 (1): ACNVEA_000194 [XQS25887.1]
GT2 (8): ACNVEA_001187 [XQS25085.1]; ACNVEA_000805 [XQS26454.1]; ACNVEA_001181 [XQS26630.1]; ACNVEA_000413 [XQS26086.1]; ACNVEA_000412 [XQS26085.1]; ACNVEA_001184 [XQS25082.1]; ACNVEA_001178 [XQS25077.1]; ACNVEA_000809 [XQS26458.1]
GT4 (5): ACNVEA_001386 [XQS25279.1]; ACNVEA_000807 [XQS26456.1]; ACNVEA_000804 [XQS26453.1]; ACNVEA_001188 (Cps2T) [XQS25086.1]; ACNVEA_001387 [XQS25280.1]
GT28 (1): ACNVEA_000551 [XQS26208.1]
GT35 (1): ACNVEA_001198 (GlgP) [XQS25095.1]
GT51 (3): ACNVEA_000462 (Pbp1A) [XQS26133.1]; ACNVEA_000178 (Pbp2A) [XQS25871.1]; ACNVEA_000132 (Pbp1B) [XQS25828.1]
GT119 (2): ACNVEA_001333 [XQS25228.1]; ACNVEA_001275 [XQS25171.1]
GT125 (1): ACNVEA_000600 [XQS26257.1]
CE7 (1): ACNVEA_000264 [XQS25952.1]
CE9 (1): ACNVEA_000433 (NagA) [XQS26104.1]
CBM13+GH5 (1): ACNVEA_000255 [XQS25944.1]
CBM41+CBM41+GH13+CBM41+CBM41+CBM48+GH13 (1): ACNVEA_001259 [XQS25156.1]
CBM50 (2): ACNVEA_001666 [XQS25546.1]; ACNVEA_001863 [XQS25734.1]
CBM66+GH32+CBM66 (1): ACNVEA_000155 [XQS25850.1]
CBM107+PL9 (1): ACNVEA_001384 [XQS25277.1]

Together, these records describe Streptococcus equinus NM-L12.